One subsystem of AGORA2 Lysinibacillus fusiformis ZC1, a genome-scale metabolic model of Lysinibacillus fusiformis ZC1, version 2.01: 42 reactions and 64 genes.
Reactions are grouped by the subsystem they have in other AGORA2 strains.

1. trans-4-Hydroxy-L-proline 2-epimerase, EC 5.1.1.8
   trans-4-hydroxy-L-proline <=> cis-4-Hydroxy-D-proline  (cytoplasm)
   Genes: BFZC1_RS00260
   MetaNetX MNXR85052

2. cis-4-Hydroxy-D-proline:oxygen oxidoreductase (deaminating), EC 1.4.3.3
   cis-4-Hydroxy-D-proline + O2 => 1-Pyrroline-4-hydroxy-2-carboxylate + Hydrogen peroxide + H+  (cytoplasm)
   Genes: BFZC1_RS00255
   MetaNetX MNXR5468

3. 1-Pyrroline-4-hydroxy-2-carboxylate aminohydrolase (decyclizing), EC 3.5.4.22
   1-Pyrroline-4-hydroxy-2-carboxylate + H2O + H+ <=> 2,5-Dioxopentanoate + Ammonium  (cytoplasm)
   Genes: BFZC1_RS00270 or BFZC1_RS19500
   MetaNetX MNXR93752

4. 5-Aminopentanoate:lipoate oxidoreductase (cyclizing), EC 1.4.1.12, 1.21.4.1
   5-Aminopentanoate + Lipoate <=> dihydrolipoate + H+ + D-proline  (cytoplasm)
   Genes: WP_004227865.1
   MetaNetX MNXR7652

5. proline racemase, EC 5.1.1.4
   L-proline <=> D-proline  (cytoplasm)
   Genes: WP_004224305.1 or BFZC1_RS00260
   MetaNetX MNXR5681

6. 5-deoxyadenosine nuclosidase
   5-Deoxyadenosine + H2O => 5-deoxyribose + Adenine  (cytoplasm)

7. N-acetylornithine carbamoyltransferase, EC 2.1.3.9
   N(2)-acetyl-L-ornithine + Carbamoyl phosphate => N-Acetyl-L-citrulline + phosphate  (cytoplasm)
   Genes: BFZC1_RS19080 or WP_004232134.1
   MetaNetX MNXR8742

8. acetylornithine transaminase, EC 2.6.1.11
   N(2)-acetyl-L-ornithine + 2-Oxoglutarate <=> 2-acetamido-5-oxopentanoate + L-glutamate  (cytoplasm)
   Genes: 714961.3.1043_7.peg
   MetaNetX MNXR30610

9. glutamate 5-kinase, EC 2.7.2.11
   ATP + L-glutamate => ADP + L-Glutamate 5-phosphate  (cytoplasm)
   Genes: 714961.3.2511.peg
   MetaNetX MNXR32778

10. Glutamate-5-semialdehyde dehydrogenase, reversible, EC 1.2.1.41
   L-Glutamate 5-phosphate + H+ + NADPH <=> L-Glutamate 5-semialdehyde + NADP+ + phosphate  (cytoplasm)
   Genes: 714961.3.2512.peg
   MetaNetX MNXR2454

11. ornithine transacetylase, EC 2.3.1.35
   N(2)-acetyl-L-ornithine + L-glutamate <=> N-acetyl-L-glutamate(2-) + Ornithine  (cytoplasm)
   Genes: 714961.3.2530_17.peg or 714961.3.968_17.peg
   MetaNetX MNXR32051

12. acetylglutamate kinase, EC 2.7.2.8
   N-acetyl-L-glutamate(2-) + ATP => N-acetyl-L-gamma-glutamyl phosphate(3-) + ADP  (cytoplasm)
   Genes: 714961.3.1044_19_1.peg
   MetaNetX MNXR382

13. L-Arginine:glycine amidinotransferase
   4-Aminobutanoate + L-arginine <=> 4-Guanidinobutanoate + Ornithine  (cytoplasm)
   Genes: BFZC1_RS17275

14. 4-Guanidinobutanoate amidinohydrolase
   4-Guanidinobutanoate + H2O <=> 4-Aminobutanoate + Urea  (cytoplasm)
   Genes: BFZC1_RS04835 or BFZC1_RS01865 or BFZC1_RS04830

15. ornithine transaminase, EC 2.6.1.13
   2-Oxoglutarate + Ornithine => L-Glutamate 5-semialdehyde + L-glutamate  (cytoplasm)
   Genes: BFZC1_RS22370
   MetaNetX MNXR32050

16. allophanate hydrolase, EC 3.5.1.54
   Allophanate + H2O + 3 H+ => 2 CO2 + 2 Ammonium  (cytoplasm)
   Genes: WP_004269342.1 or (BFZC1_RS03580 and BFZC1_RS03585)
   MetaNetX MNXR81667

17. amidase, EC 3.5.1.4
   4-Guanidinobutanamide + H2O => 4-Guanidinobutanoate + Ammonium  (cytoplasm)
   Genes: BFZC1_RS03165
   MetaNetX MNXR81677

18. amidase, EC 3.5.1.4
   H2O + 2-Phenylacetamide => Ammonium + phenylacetate  (cytoplasm)
   Genes: BFZC1_RS03165
   MetaNetX MNXR81678

19. amidase, EC 3.5.1.4
   Acetamide + H2O => Acetate + Ammonium  (cytoplasm)
   Genes: BFZC1_RS03165
   MetaNetX MNXR81680

20. amidase, EC 3.5.1.4
   Acrylamide + H2O => acrylate + Ammonium  (cytoplasm)
   Genes: BFZC1_RS03165
   MetaNetX MNXR81681

21. Arginine deiminase, EC 3.5.3.6
   L-arginine + H2O => L-citrulline + Ammonium  (cytoplasm)
   Genes: BFZC1_RS20550 or WP_004232794.1 or BFZC1_RS20550 or WP_004232794.1
   MetaNetX MNXR81722

22. arginine decarboxylase, EC 4.1.1.19
   L-arginine + H+ => agmatinium(2+) + CO2  (cytoplasm)
   Genes: WP_004224764.1 or BFZC1_RS01170
   MetaNetX MNXR778

23. agmatinase, EC 3.5.3.11
   agmatinium(2+) + H2O => Putrescine + Urea  (cytoplasm)
   Genes: BFZC1_RS17155 or WP_004231519.1
   MetaNetX MNXR558

24. Spermidine:putrescine 4-aminobutyltransferase
   Putrescine + Spermidine <=> trimethylenediaminium + Homospermidine  (cytoplasm)
   Genes: BFZC1_RS16860 or WP_039884999.1 or WP_004229748.1

25. Putrescine:putrescine 4-aminobutyltransferase (ammonia-forming)
   2 Putrescine <=> Homospermidine + Ammonium  (cytoplasm)
   Genes: WP_039884999.1 or BFZC1_RS16860

26. Creatinine iminohydrolase
   creatinine + H2O + H+ <=> N-Methylhydantoin + Ammonium  (cytoplasm)
   Genes: BFZC1_RS20505 or BFZC1_RS19495

27. L-Erythro-4-Hydroxyglutamate:2-Oxoglutarate Aminotransferase, EC 2.6.1.1
   2-Oxoglutarate + erythro-4-hydroxy-L-glutamate(1-) => 4-hydroxy-2-oxoglutarate(2-) + L-glutamate  (cytoplasm)
   Genes: BFZC1_RS12330 or BFZC1_RS19740 or BFZC1_RS16550 or BFZC1_RS08470 or WP_004232831.1 or BFZC1_RS08885 or BFZC1_RS17705 or WP_004231267.1 or BFZC1_RS14310 or BFZC1_RS18045 or BFZC1_RS20620 or BFZC1_RS17955
   MetaNetX MNXR33771

28. gamma-glutamyl-gamma aminobutyric acid dehydrogenase, EC 1.2.1.-
   gamma-glutamyl-gamma-butyraldehyde + H2O + NADP+ <=> gamma-glutamyl-gamma aminobutyric acid + 2 H+ + NADPH  (cytoplasm)
   Genes: WP_004224956.1 or BFZC1_RS01695
   MetaNetX MNXR2598

29. gamma-glutamyl-gamma-aminobutyric acid hydrolase, EC 3.5.1.94
   gamma-glutamyl-gamma aminobutyric acid + H2O => 4-Aminobutanoate + L-glutamate  (cytoplasm)
   Genes: WP_004226112.1

30. Gamma-glutamyl-gamma aminobutyric acid dehydrogenase, NAD, EC 1.2.1.-
   gamma-glutamyl-gamma-butyraldehyde + H2O + NAD+ <=> gamma-glutamyl-gamma aminobutyric acid + 2 H+ + NADH  (cytoplasm)
   Genes: WP_004224956.1 or BFZC1_RS01695
   MetaNetX MNXR85589

31. Glutathionylspermidine synthetase, EC 6.3.1.8
   ATP + Reduced glutathione + Spermidine => ADP + Glutathionylspermidine + H+ + phosphate  (cytoplasm)
   Genes: WP_004232284.1
   MetaNetX MNXR2823

32. S-Adenosyl-L-methionine:[myelin-basic-protein]-arginine N-omega methyltransferase
   S-Adenosyl-L-methionine + [Myeline basic protein] L-arginine <=> S-Adenosyl-L-homocysteine + H+ + [Myeline basic protein] N(omega)-methyl-L-arginine  (cytoplasm)
   Genes: WP_004224449.1

33. methylthioadenosine nucleosidase, EC 3.2.2.16
   5-Methylthioadenosine + H2O => 5-Methylthio-D-ribose + Adenine  (cytoplasm)
   Genes: (WP_036219561.1 or BFZC1_RS18275 or BFZC1_RS06470) and (BFZC1_RS06470 or BFZC1_RS18275)
   MetaNetX MNXR3638

34. Nitric Oxide Synthase (Intermediate Forming), EC 1.14.13.39
   L-arginine + H+ + NADPH + O2 => H2O + NADP+ + N-(omega)-Hydroxyarginine  (cytoplasm)
   Genes: BFZC1_RS08005 or WP_004227663.1
   MetaNetX MNXR102006

35. N-(omega)-Hydroxyarginine,NADPH:oxygen oxidoreductase (nitric-oxide-forming), EC 1.14.13.165
   NADPH + 2 N-(omega)-Hydroxyarginine + 2 O2 => 2 L-citrulline + 2 H2O + H+ + NADP+ + 2 Nitric oxide  (cytoplasm)
   Genes: WP_004227663.1 or BFZC1_RS08005
   MetaNetX MNXR79457

36. L-ProlineNADP+ 5-oxidoreductase, EC 1.5.1.2
   NADP+ + L-proline <=> 1-Pyrroline-5-carboxylate + 2 H+ + NADPH  (cytoplasm)
   Genes: BFZC1_RS16765 or WP_004231357.1
   MetaNetX MNXR7299

37. L-ProlineNAD+ 5-Oxidoreductase, EC 1.5.1.2, 1.5.99.8
   NAD+ + L-proline => 1-Pyrroline-5-carboxylate + 2 H+ + NADH  (cytoplasm)
   Genes: BFZC1_RS16765 or WP_004231357.1
   Rhea 14108; KEGG R01248; MetaNetX MNXR102303

38. Proline Dehydrogenase, EC 1.5.-.-, 1.5.99.8
   FAD + L-proline => 1-Pyrroline-5-carboxylate + FADH2 + H+  (cytoplasm)
   Genes: BFZC1_RS18050 or BFZC1_RS15670 or BFZC1_RS00610
   KEGG R10507; MetaNetX MNXR103187

39. Proline dehydrogenase (trans-4-Hydroxy-L-proline), EC 1.5.99.8
   trans-4-hydroxy-L-proline + FAD <=> L-1-Pyrroline-3-hydroxy-5-carboxylate + FADH2 + H+  (cytoplasm)
   Genes: BFZC1_RS00610 or BFZC1_RS18050 or BFZC1_RS15670
   MetaNetX MNXR85051

40. Succinylarginine dihydrolase, EC 2.6.1.69
   2 H2O + 2 H+ + N2-Succinyl-L-arginine => CO2 + 2 Ammonium + N2-Succinyl-L-ornithine  (cytoplasm)
   Genes: WP_004232794.1 or BFZC1_RS20550
   MetaNetX MNXR84149

41. Spermidine acetyltransferase, EC 2.3.1.57
   Acetyl-CoA + Spermidine => N(1)-acetylspermidinium(2+) + CoA + H+  (cytoplasm)
   Genes: BFZC1_RS19425 or WP_004226515.1 or BFZC1_RS05775
   MetaNetX MNXR104491

42. Spermidine acetyltransferase (N8), EC 2.3.1.57, 2.6.1.29
   Acetyl-CoA + Spermidine => CoA + H+ + N(8)-acetylspermidinium(2+)  (cytoplasm)
   Genes: WP_004226515.1 or BFZC1_RS05775 or BFZC1_RS19425
   MetaNetX MNXR104492

Genes: BFZC1_RS00270, BFZC1_RS19500, BFZC1_RS04835, BFZC1_RS01865, BFZC1_RS04830, BFZC1_RS00260, BFZC1_RS00255, WP_004227865.1, 714961.3.1044_19_1.peg, BFZC1_RS19080, WP_004232134.1, 714961.3.1043_7.peg, BFZC1_RS17155, WP_004231519.1, WP_004269342.1, BFZC1_RS03580, BFZC1_RS03585, BFZC1_RS03165, BFZC1_RS17275, BFZC1_RS20550, WP_004232794.1, WP_004224764.1, BFZC1_RS01170, BFZC1_RS20505, BFZC1_RS19495, BFZC1_RS12330, BFZC1_RS19740, BFZC1_RS16550, BFZC1_RS08470, WP_004232831.1, BFZC1_RS08885, BFZC1_RS17705, WP_004231267.1, BFZC1_RS14310, BFZC1_RS18045, BFZC1_RS20620, BFZC1_RS17955, 714961.3.2512.peg, WP_004224956.1, BFZC1_RS01695, WP_004226112.1, 714961.3.2511.peg, WP_004232284.1, WP_004224449.1, WP_036219561.1, BFZC1_RS18275, BFZC1_RS06470, BFZC1_RS08005, WP_004227663.1, BFZC1_RS22370, 714961.3.2530_17.peg, 714961.3.968_17.peg, BFZC1_RS16765, WP_004231357.1, BFZC1_RS18050, BFZC1_RS15670, BFZC1_RS00610, WP_004224305.1, BFZC1_RS16860, WP_039884999.1, WP_004229748.1, BFZC1_RS19425, WP_004226515.1, BFZC1_RS05775

Subsystem: Arginine and proline metabolism